S-methyl-5-thio-α-D-ribose 1-phosphate degradation I

Organism: Cucumis sativus
Source: CucumberCyc enzyme list, placed on PMN pathways by enzyme name (computationally predicted pathway/genome database)

Reaction steps:
1. S-methyl-5-thio-α-D-ribose 1-phosphate => 5-(methylsulfanyl)-ribulose 1-phosphate (EC 5.3.1.23; 5.3.1.23-RXN)
   enzyme: 5-methylthioribose-1-phosphate isomerase, encoded by Cucsa.141850
2. 5-(methylsulfanyl)-ribulose 1-phosphate => 5-(methylsulfanyl)-2,3-dioxopentyl 1-phosphate + H2O (EC 4.2.1.109; R145-RXN)
   enzyme: methylthioribulose-1-phosphate dehydratase, encoded by Cucsa.123090, Cucsa.032540
3. 5-(methylsulfanyl)-2,3-dioxopentyl 1-phosphate => H+ + 2-hydroxy-5-(methylsulfanyl)-3-oxopent-1-enyl 1-phosphate (EC 5.3.2.5; R82-RXN)
   no enzyme is linked to this step in the database
4. 2-hydroxy-5-(methylsulfanyl)-3-oxopent-1-enyl 1-phosphate + H2O => 1,2-dihydroxy-5-(methylsulfanyl)pent-1-en-3-one + phosphate (EC 3.1.3.87; R83-RXN)
   no enzyme is linked to this step in the database
5. 1,2-dihydroxy-5-(methylsulfanyl)pent-1-en-3-one + dioxygen => H+ + 4-(methylsulfanyl)-2-oxobutanoate + formate (EC 1.13.11.54; R147-RXN)
   enzyme: 1,2-dihydroxy-5-(methylthio)pent-1-en-3-one:oxygen oxidoreductase (formate-forming), encoded by Cucsa.254610, Cucsa.386810
6. 2-oxoglutaramate + L-methionine <=> L-glutamine + 4-(methylsulfanyl)-2-oxobutanoate (EC 2.6.1; RXN-15650)
   enzyme: 2-oxo-4-methylthiobutanoate-glutamine aminotransferase, encoded by Cucsa.205220, Cucsa.372800
7. 2-oxoglutaramate + H2O => 2-oxoglutarate + ammonium (EC 3.5.1.3, 3.5.1.111; RXN-13072)
   enzyme: 2-oxoglutaramate amidase, encoded by Cucsa.299720

Genes (8): Cucsa.141850, Cucsa.123090, Cucsa.032540, Cucsa.254610, Cucsa.386810, Cucsa.205220, Cucsa.372800, Cucsa.299720

Identifier: PWY-4361
Pathway class: S-methyl-5-thio-α-D-ribose 1-phosphate Degradation
Part of: L-methionine salvage cycle II (plants)
Linked pathways: S-methyl-5-thio-α-D-ribose 1-phosphate -> S-methyl-5'-thioadenosine degradation II; L-methionine -> S-adenosyl-L-methionine biosynthesis

Summary (from the reference record of this pathway):
General Background Polyamines, organic molecules with multiple amino groups, are critical for proper regulation of the cell cycle, and are synthesized in large amounts in rapidly growing cells. During polyamine synthesis L-methionine is consumed through the utilization of S-adenosyl-L-methionine (SAM), in a reaction that releases S-methyl-5'-thioadenosine (MTA) (see the pathway spermidine biosynthesis I for an example). MTA is a strong inhibitor of polyamine biosynthesis and transmethylation reactions, and its concentration is tightly regulated. This control is achieved through the methionine salvage I (bacteria and plants) pathway, where MTA is recycled through a series of reactions that convert its 5-methylthio-D-ribose moiety to L-methionine. About This Pathway The methionine salvage pathway is found in a wide variety of organisms, including bacteria, protozoa, plants and mammals. It has been partially characterized for a number of organisms, including rat [PMID 7852397, 7068632, 7007366], plants, yeast [PMID 3906034], bacteria and protozal parasites [PMID 8585735, 11443076]. The best characterized pathway is from the Gram-negative bacterium Klebsiella pneumoniae [PMID 8694776, 11371200, 9880484, 7852397, 8227039]. However, the initial steps of the methionine salvage pathway, between S-methyl-5'-thioadenosine (MTA) and 5-methylthioribulose-1-phosphate (MTRP), are different between microorganisms (such as the bacteria Klebsiella pneumoniae [PMID 8694776] and Bacillus subtilis [PMID 12022921]), protozoa (such as Giardia intestinalis and Plasmodium falciparum [PMID 2854458]) and mammalian cells. This pathway shows the methionine salvage pathway utilized by most bacteria. In all cases, MTRP is subsequently recycled to L-methionine by the same route. This metabolic differences in the first step of the pathway are being exploited for developing new drugs targeted against pathogenic microorganisms that utilize the MTA nucleosidase-MTR kinase pathway [PMID 2854458, 2153115, 1929327]. MTRP is coverted to 5-(methylthio)-2,3-dioxopentyl phosphate by the extraction of a water molecule, and the later is converted to 1,2-dihydroxy-5-(methylthio)pent-1-en-3-one by the enzyme 2,3-diketo-5-methylthiopentyl-1-phosphate enolase, which at least in some strains, such as Bacillus subtilis, is a member of the RubisCO protein family [PMID 17352497]. 1,2-dihydroxy-5-(methylthio)pent-1-en-3-one can be oxidized to 2-oxo-4-methylthiobutanoate (KMTB) non-enzymatically in the presence of air [PMID 7852397]. However, in the cell this reaction is catalyzed by the enzyme acireductone dioxygenase [Ni(II)-requiring] [PMID 11371200, 9880484]. It is yet unknown whether the non-enzymatic reaction occurs in vivo [PMID 7852397]. 1,2-dihydroxy-5-(methylthio)pent-1-en-3-one can also be oxidized to formate and 3-S-methylmercaptopropionate, which is a shunt of the methionine salvage pathway (see methylthiopropionate biosynthesis) [PMID 11371200, 9880484, 7852397]. Interestingly, the two reactions are catalyzed by enzymes that share a common polypeptide sequence and differ only in the metal ion present. The Fe-ARD enzyme catalyzes the conversion to 2-oxo-4-methylthiobutanoate, while the Ni-ARD enzyme produces 3-S-methylmercaptopropionate [PMID 12022880]. The purpose of this off-pathway reaction is yet unknown; it may, however, provide a mechanism for regulating L-methionine levels in vivo [PMID 11371200]. This Pathway in Plants: In plants, this methionine recycling pathway is known as the MTA or Yang Cycle. While studying the production of ethylene in apple fruit tissue, Baur and Yang noted that, although methionine was in quantities sufficient for the production of ethylene only for a few hours, ethylene was being produced for months. Since no volatile sulfur was detected, it was postulated that it was recycled to replenish the methionine pool. It was later shown that the methylthio group of MTA was recycled to methionine via 5'-methylthioribose (MTR) and 5'-methylthioribose-1-phosphate (MTR-1-P). It was initially thought that this methylthio group was transferred to a four carbon acceptor molecule such as homoserine to regenerate methionine. Later studies however showed that in plants, like in yeast cells, rat liver and bacterial extracts, the ribose moiety of MTA was also incorporated into the 2-aminobutyrate moiety of methionine. In animals, MTA is also recycled to methionine but not through the production of MTR. Instead, MTA is phosphorolytically cleaved by MTA phosphorylase (EC 2.4.2.28) to yield MTR-1-P. Although the participation of α-keto-γ-methylthiobutyric acid (KMB) as an intermediate in the Yang Cycle has been demonstrated in avocado extracts, little is known of the exact nature of the intermediates involved in the rest of the cycle. Key Notes on the plant Enzymes: Few enzymes have been characterized in plants for this pathway, and even fewer have been characterized with nucleic and/or protein sequences. The section of the pathway from SAM to MTR is fairly well characterized with enzymes purified from several species: methionine-adenosyltransferases (SAM), ACC synthases, MTA nucleosidases and MTR kinases. The latter part of the pathway, leading to the formation of KMB, has proven elusive. The conversion of KMB to methionine appears to occur rapidly as KMB does not seem to accumulate in plants. Recently, an enzyme from rice catalyzing the Fe2+-acireductone dioxygenase step (EC 1.13.11.54) has been isolated. This enzyme appears to have a preference for Fe2+ rather than Ni2+ suggesting the enzyme might be involved mostly in the methionine salvage I (bacteria and plants) rather than the shunt pathway producing the cytotoxic compound 3-S-methylthiopropionate (methylthiopropionate biosynthesis) [PMID 16297065]. Review: [PMID 19946895]
